One subsystem of EMBL GEMs Wolbachia pipientis wPpe, a genome-scale metabolic model of Wolbachia pipientis wPpe: 9 reactions and 8 genes.
The model file names no subsystems; reactions are grouped by the subsystem or pathway that their identifiers have in BiGG, VMH, KEGG or MetaCyc, so a group may be only a fragment of its pathway.

1. Enolase, EC 4.2.1.11
   D-Glycerate 2-phosphate <=> H2O + Phosphoenolpyruvate  (cytosol)
   Genes: WP_070065026.1

2. Fructose-bisphosphate aldolase, EC 4.1.2.13
   D-Fructose 1,6-bisphosphate <=> Dihydroxyacetone phosphate + Glyceraldehyde 3-phosphate  (cytosol)
   Genes: WP_070065075.1

3. Triose-phosphate isomerase, EC 5.3.1.1
   Dihydroxyacetone phosphate <=> Glyceraldehyde 3-phosphate  (cytosol)
   Genes: WP_070064997.1 or WP_070065185.1

4. Glyceraldehyde-3-phosphate dehydrogenase, EC 1.2.1.59
   Glyceraldehyde 3-phosphate + NAD+ + Phosphate <=> 3-Phospho-D-glyceroyl phosphate + H+ + NADH  (cytosol)
   Genes: WP_070064596.1

5. Glyceraldehyde-3-phosphate dehydrogenase (NAD(P)+) (phosphorylating), EC 1.2.1.59
   3-Phospho-D-glyceroyl phosphate + H+ + NADPH => Glyceraldehyde 3-phosphate + NADP+ + Phosphate  (cytosol)
   Genes: WP_070064596.1

6. Phosphoglycerate kinase, EC 2.7.2.3
   3-Phospho-D-glycerate + ATP <=> 3-Phospho-D-glyceroyl phosphate + ADP  (cytosol)
   Genes: WP_070064997.1

7. Fructose-bisphosphatase, EC 3.1.3.11
   D-Fructose 1,6-bisphosphate + H2O => D-Fructose 6-phosphate + Phosphate  (cytosol)
   Genes: WP_070065000.1 or WP_070065086.1

8. Glucose-6-phosphate isomerase, EC 5.3.1.9
   D-Glucose 6-phosphate <=> D-Fructose 6-phosphate  (cytosol)

9. Phosphoglycerate mutase, EC 5.4.2.12
   D-Glycerate 2-phosphate <=> 3-Phospho-D-glycerate  (cytosol)
   Genes: WP_070064578.1

Subsystem: Glycolysis / Gluconeogenesis